One subsystem of EMBL GEMs Bacillus aquimaris TF 12 TF12, a genome-scale metabolic model of Bacillus aquimaris TF 12 TF12: 14 reactions and 18 genes.
The model file names no subsystems; reactions are grouped by the subsystem or pathway that their identifiers have in BiGG, VMH, KEGG or MetaCyc, so a group may be only a fragment of its pathway.

1. Aspartate kinase, EC 2.7.2.4
   L-Aspartate + ATP ⇌ 4-Phospho-L-aspartate + ADP  (cytosol)
   Genes: WP_064092548.1 or WP_064093660.1

2. Aspartate-semialdehyde dehydrogenase, EC 1.2.1.11
   L-Aspartate 4-semialdehyde + NADP+ + Phosphate ⇌ 4-Phospho-L-aspartate + H+ + NADPH  (cytosol)
   Genes: WP_082892763.1

3. L-allo-threonine dehydrogenase, EC 1.1.1.381
   L-Allo-threonine + NADP+ ⇌ L-2-Amino-3-oxobutanoate + H+ + NADPH  (cytosol)
   Genes: WP_064090944.1 or WP_064092305.1 or WP_064093412.1

4. Homoserine dehydrogenase (NADPH), EC 1.1.1.3
   L-Homoserine + NADP+ ⇌ L-Aspartate 4-semialdehyde + H+ + NADPH  (cytosol)
   Genes: WP_064094303.1

5. Dihydrodipicolinate synthase
   L-Aspartate 4-semialdehyde + Pyruvate → 2,3-Dihydrodipicolinate + H+ + 2 H2O  (cytosol)
   Genes: WP_064093915.1

6. Dihydrodipicolinate reductase (NADPH), EC 1.3.1.26
   2,3-Dihydrodipicolinate + H+ + NADPH → NADP+ + 2,3,4,5-Tetrahydrodipicolinate  (cytosol)
   Genes: WP_064091045.1

7. Tetrahydrodipicolinate succinylase, EC 2.3.1.117
   H2O + Succinyl-CoA + 2,3,4,5-Tetrahydrodipicolinate → CoA + N-Succinyl-2-L-amino-6-oxoheptanedioate  (cytosol)
   Genes: WP_064093029.1

8. Succinyldiaminopimelate transaminase, EC 2.6.1.17
   2-Oxoglutarate + N-Succinyl-LL-2,6-diaminoheptanedioate ⇌ L-Glutamate + N-Succinyl-2-L-amino-6-oxoheptanedioate  (cytosol)

9. Homoserine kinase, EC 2.7.1.39
   ATP + L-Homoserine → ADP + H+ + O-Phospho-L-homoserine  (cytosol)
   Genes: WP_064094301.1

10. Threonine synthase, EC 4.2.3.1
   H2O + O-Phospho-L-homoserine → Phosphate + L-Threonine  (cytosol)
   Genes: WP_064094302.1

11. Succinyl-diaminopimelate desuccinylase, EC 3.5.1.18
   H2O + N-Succinyl-LL-2,6-diaminoheptanedioate → LL-2,6-Diaminoheptanedioate + Succinate  (cytosol)
   Genes: WP_064090911.1 or WP_064091089.1 or WP_064091343.1

12. Diaminopimelate epimerase, EC 5.1.1.7
   LL-2,6-Diaminoheptanedioate ⇌ Meso-2,6-Diaminoheptanedioate  (cytosol)
   Genes: WP_064091286.1

13. Diaminopimelate decarboxylase, EC 4.1.1.20
   Meso-2,6-Diaminoheptanedioate + H+ → CO2 + L-Lysine  (cytosol)
   Genes: WP_064090974.1

14. Lysine decarboxylase, EC 4.1.1.18
   H+ + L-Lysine → 1,5-Diaminopentane + CO2  (cytosol)
   Genes: WP_064091148.1

Genes: WP_082892763.1, WP_064092548.1, WP_064093660.1, WP_064090944.1, WP_064092305.1, WP_064093412.1, WP_064090974.1, WP_064091286.1, WP_064091045.1, WP_064093915.1, WP_064094303.1, WP_064094301.1, WP_064091148.1, WP_064090911.1, WP_064091089.1, WP_064091343.1, WP_064093029.1, WP_064094302.1

Subsystem: Threonine and Lysine Metabolism